Organism: Saccharothrix espanaensis DSM 44229, genome GCF_000328705.1 (Actinomycetota); 23 of 26 orthologous groups of one pathway present.

- AlaS, Alanyl-tRNA synthetase (COG0013; EC 6.1.1.7): BN6_RS30540 (WP_015103697.1, 890 aa)
- ArgS, Arginyl-tRNA synthetase (COG0018; EC 6.1.1.19): BN6_RS35630 (WP_015104714.1, 549 aa)
- AspS, Aspartyl-tRNA synthetase (COG0173; EC 6.1.1.12): BN6_RS12185 (WP_015099933.1, 590 aa)
- CysS, Cysteinyl-tRNA synthetase (COG0215; EC 6.1.1.16): BN6_RS01970 (WP_015097847.1, 462 aa), BN6_RS15280 (WP_015100558.1, 412 aa)
- GatA, Asp-tRNAAsn/Glu-tRNAGln amidotransferase A subunit or related amidase (COG0154; EC 6.3.5.7): BN6_RS05300 (WP_051075444.1, 495 aa), BN6_RS17545 (WP_231905323.1, 526 aa), BN6_RS19045 (WP_015101336.1, 444 aa), BN6_RS20330 (WP_015101599.1, 483 aa), BN6_RS20675 (WP_015101667.1, 458 aa), BN6_RS21355 (WP_015101804.1, 496 aa), BN6_RS26020 (WP_041314072.1, 532 aa), BN6_RS34875 (WP_015104568.1, 499 aa)
- GatB, Asp-tRNAAsn/Glu-tRNAGln amidotransferase B subunit (COG0064): BN6_RS34865 (WP_015104566.1, 500 aa)
- GatC, Asp-tRNAAsn/Glu-tRNAGln amidotransferase C subunit (COG0721): BN6_RS34880 (WP_015104569.1, 99 aa)
- GlyS, Glycyl-tRNA synthetase beta subunit (COG0751; EC 6.1.1.14): BN6_RS05945 (WP_015098647.1, 1021 aa)
- GlyQ, Glycyl-tRNA synthetase alpha subunit (COG0752; EC 6.1.1.14): BN6_RS05945 (WP_015098647.1, 1021 aa)
- GRS1, Glycyl-tRNA synthetase (COG0423; EC 6.1.1.14): BN6_RS07410 (WP_015098946.1, 461 aa)
- HisS, Histidyl-tRNA synthetase (COG0124; EC 6.1.1.21): BN6_RS03365 (WP_015098124.1, 427 aa), BN6_RS12035 (WP_041316565.1, 420 aa)
- IleS, Isoleucyl-tRNA synthetase (COG0060; EC 6.1.1.5): BN6_RS33265 (WP_015104244.1, 1036 aa)
- LeuS, Leucyl-tRNA synthetase (COG0495; EC 6.1.1.4): BN6_RS41250 (WP_015105833.1, 923 aa)
- LysU, Lysyl-tRNA synthetase (class II) (COG1190; EC 6.1.1.6): BN6_RS01805 (WP_015097813.1, 503 aa)
- MetG, Methionyl-tRNA synthetase (COG0143; EC 6.1.1.10): BN6_RS03425 (WP_015098139.1, 596 aa), BN6_RS24850 (WP_015102513.1, 530 aa)
- PheS, Phenylalanyl-tRNA synthetase alpha subunit (COG0016; EC 6.1.1.20): BN6_RS12500 (WP_015100002.1, 342 aa), BN6_RS31840 (WP_015103957.1, 355 aa)
- PheT, Phenylalanyl-tRNA synthetase beta subunit (COG0072; EC 6.1.1.20): BN6_RS31835 (WP_015103956.1, 825 aa)
- ProS, Prolyl-tRNA synthetase (COG0442; EC 6.1.1.15): BN6_RS33750 (WP_041315039.1, 581 aa)
- SerS, Seryl-tRNA synthetase (COG0172; EC 6.1.1.11): BN6_RS00700 (WP_015097590.1, 416 aa)
- TrpS, Tryptophanyl-tRNA synthetase (COG0180; EC 6.1.1.2): BN6_RS04145 (WP_041311882.1, 321 aa), BN6_RS23930 (WP_015102331.1, 353 aa), BN6_RS37490 (WP_162164616.1, 325 aa)
- TyrS, Tyrosyl-tRNA synthetase (COG0162; EC 6.1.1.1): BN6_RS31745 (WP_041314757.1, 424 aa)
- ThrS, Threonyl-tRNA synthetase (COG0441; EC 6.1.1.3): BN6_RS14715 (WP_015100447.1, 671 aa)
- ValS, Valyl-tRNA synthetase (COG0525; EC 6.1.1.9): BN6_RS06855 (WP_015098832.1, 876 aa)
Not found in this genome: AsnS (COG0017), LysS (COG1384), SepRS (COG2024)

Pathway or system: Aminoacyl-tRNA synthetases.
